Organism: Triticum aestivum

Inferred computationally, by protein orthology, from the curated rice pathway; names of forms and residue numbers follow that pathway's proteins.

Steps:

Reaction 1: ent-copalyl diphosphate synthase
Reaction: geranylgeranyl diphosphate -> ent-copalyl diphosphate
Compartment: plastid stroma
Catalysed by: Homologues of ent-kaurene synthase [chloroplast], ent-copalyl diphosphate synthase activity (EC 5.5.1.13)
Where:
  geranylgeranyl diphosphate = 2-trans,6-trans,10-trans-geranylgeranyl diphosphate
  ent-copalyl diphosphate = 5beta,9alpha,10alpha-labda-8(20),13-dien-15-yl diphosphate
  Homologues of ent-kaurene synthase = any of LOC123166683, LOC123149797, LOC123089307, TraesCSU02G099900, LOC100286847, LOC123107348, TraesCS7D02G538600, LOC123160464, LOC123149798

Genes (9): LOC100286847, LOC123089307, LOC123107348, LOC123149797, LOC123149798, LOC123160464, LOC123166683, TraesCS7D02G538600, TraesCSU02G099900

Name of the pathway: Ent-kaurene biosynthesis
Plant Reactome R-TAE-1119348; GO: ent-kaurene biosynthetic process (GO:0033332)

Parent pathway: Secondary metabolism